NAD(+) biosynthesis in Listeria kieliensis

Class: Cofactor biosynthesis. Proteins placed by automatic annotation (unreviewed entries).

Sub-pathway: nicotinate D-ribonucleotide from nicotinate
Step 1 of 1: nicotinate phosphoribosyltransferase (EC 6.3.4.21). Genes: UR08_03180 (A0A3D8TUI9)
  5-phospho-alpha-D-ribose 1-diphosphate + nicotinate + ATP + H2O = nicotinate beta-D-ribonucleotide + ADP + phosphate + diphosphate [RHEA:36163]

Sub-pathway: deamido-NAD(+) from nicotinate D-ribonucleotide
Step 1 of 1: nicotinate-nucleotide adenylyltransferase (EC 2.7.7.18). Genes: nadD (UR08_04770, A0A3D8TVB4)
  nicotinate beta-D-ribonucleotide + ATP + H(+) = deamido-NAD(+) + diphosphate [RHEA:22860]

Sub-pathway: NAD(+) from deamido-NAD(+) (ammonia route)
Step 1 of 1: NAD(+) synthase (EC 6.3.1.5). Genes: nadE (UR08_03185, A0A3D8TU67)
  deamido-NAD(+) + NH4(+) + ATP = AMP + diphosphate + NAD(+) + H(+) [RHEA:21188]
